Thiamine biosynthesis in Thauera MZ1T

Genome GCF_000021765.1 (Betaproteobacteria); 6 of 11 orthologous groups present.

- ThiC, 4-amino-2-methyl-5-hydroxymethylpyrimidine (HMP) synthase ThiC (COG0422; EC 4.1.99.17): TMZ1T_RS16755 (WP_012585957.1, 639 aa)
  5-amino-1-(5-phospho-beta-D-ribosyl)imidazole + S-adenosyl-L-methionine = 4-amino-2-methyl-5-(phosphooxymethyl)pyrimidine + CO + 5'-deoxyadenosine + formate + L-methionine + 3 H(+)
- ThiD, Hydroxymethylpyrimidine/phosphomethylpyrimidine kinase (COG0351; EC 2.7.1.49;EC 2.7.4.7): TMZ1T_RS16750 (WP_187283007.1, 271 aa), TMZ1T_RS17870 (WP_012586065.1, 294 aa)
  4-amino-5-hydroxymethyl-2-methylpyrimidine + ATP = 4-amino-2-methyl-5-(phosphooxymethyl)pyrimidine + ADP + H(+); 4-amino-2-methyl-5-(phosphooxymethyl)pyrimidine + ATP = 4-amino-2-methyl-5-(diphosphooxymethyl)pyrimidine + ADP
- ThiS, Sulfur carrier protein ThiS (COG2104): TMZ1T_RS13395 (WP_012585675.1, 85 aa), TMZ1T_RS19675 (WP_004325779.1, 67 aa)
- ThiE, Thiamine monophosphate synthase (COG0352; EC 2.5.1.3): TMZ1T_RS17715 (WP_004326476.1, 316 aa), TMZ1T_RS17865 (WP_012586064.1, 210 aa)
  (1) 2-[(2R,5Z)-2-carboxy-4-methylthiazol-5(2H)-ylidene]ethyl phosphate + 4-amino-2-methyl-5-(diphosphooxymethyl)pyrimidine + 2 H(+) = thiamine phosphate + CO2 + diphosphate. (2) 2-(2-carboxy-4-methylthiazol-5-yl)ethyl phosphate + 4-amino-2-methyl-5-(diphosphooxymethyl)pyrimidine + 2 H(+) = thiamine phosphate + CO2 + diphosphate. (3) 4-methyl-5-(2-phosphooxyethyl)-thiazole + 4-amino-2-methyl-5-(diphosphooxymethyl)pyrimidine + H(+) = thiamine phosphate + diphosphate
- ThiG, Thiazole synthase ThiGH, ThiG subunit (COG2022; EC 2.8.1.10): TMZ1T_RS19670 (WP_004325777.1, 261 aa)
  [ThiS sulfur-carrier protein]-C-terminal-Gly-aminoethanethioate + 2-iminoacetate + 1-deoxy-D-xylulose 5-phosphate = [ThiS sulfur-carrier protein]-C-terminal Gly-Gly + 2-[(2R,5Z)-2-carboxy-4-methylthiazol-5(2H)-ylidene]ethyl phosphate + 2 H2O + H(+)
- ThiL, Thiamine monophosphate kinase (COG0611; EC 2.7.4.16): TMZ1T_RS03475 (WP_012584596.1, 319 aa)
  thiamine phosphate + ATP = thiamine diphosphate + ADP
Not found in this genome: ThiI (COG0301), ThiH (COG1060), ThiM (COG2145), ThiN (COG1564), ThiR (COG1992)
